L-lysine degradation via saccharopine pathway in Rhodoferax koreensis

Class: Amino-acid degradation. Proteins placed by automatic annotation (unreviewed entries).

Sub-pathway: glutaryl-CoA from L-lysine
Step 6 of 6: dihydrolipoyllysine-residue succinyltransferase (EC 2.3.1.61). Genes: RD110_08965 (A0A1P8JU77)
  N(6)-[(R)-dihydrolipoyl]-L-lysyl-[protein] + succinyl-CoA = N(6)-[(R)-S(8)-succinyldihydrolipoyl]-L-lysyl-[protein] + CoA [RHEA:15213]
